CTP biosynthesis via de novo pathway in Cryptococcus deneoformans JEC21

Class: Pyrimidine metabolism. Proteins placed by automatic annotation (unreviewed entries).

Sub-pathway: CTP from UDP
Step 2 of 2: CTP synthase (glutamine hydrolyzing) (EC 6.3.4.2). Genes: CNC00220 (Q5KLA1)
  UTP + L-glutamine + ATP + H2O = CTP + L-glutamate + ADP + phosphate + 2 H(+) [RHEA:26426]
